Histidine metabolism - Staphylococcus lloydii
KEGG pathway sllo00340
Organism: Staphylococcus lloydii (Prokaryotes > Bacteria > Bacilli > Staphylococcus)
Genes are placed on KEGG's reference pathway by orthology. The organism may not use every step.
Class: Metabolism > Amino acid metabolism

Histidine degradation, histidine => N-formiminoglutamate => glutamate (module M00045, complete in this genome):
(1) L-Histidine => Urocanate. L-Histidine <=> Urocanate + Ammonia (R01168, EC 4.3.1.3). Catalysed by histidine ammonia-lyase: hutH (ISP08_00045).
(2) Urocanate => 4-Imidazolone-5-propanoate. 4-Imidazolone-5-propanoate <=> Urocanate + H2O (R02914, EC 4.2.1.49). Catalysed by urocanate hydratase: hutU (ISP08_03110).
(3) 4-Imidazolone-5-propanoate => N-Formimino-L-glutamate. 4-Imidazolone-5-propanoate + H2O <=> N-Formimino-L-glutamate (R02288, EC 3.5.2.7). Catalysed by imidazolonepropionase: ISP08_03115.
(4) N-Formimino-L-glutamate => N-Formyl-L-glutamate. Reaction R02286. No gene is listed for this step.
(5) N-Formyl-L-glutamate => L-Glutamate. Reaction R00525. No gene is listed for this step.
- Alternative to steps 4-5: N-Formimino-L-glutamate => L-Glutamate. N-Formimino-L-glutamate + H2O <=> L-Glutamate + Formamide (R02285, EC 3.5.3.8). Catalysed by formiminoglutamase: ISP08_03100.

Histidine biosynthesis, PRPP => histidine (module M00026, partly present):
(1) 5-Phospho-alpha-D-ribose 1-diphosphate <=> 1-(5-Phospho-D-ribosyl)-ATP. 1-(5-Phospho-D-ribosyl)-ATP + Diphosphate <=> ATP + 5-Phospho-alpha-D-ribose 1-diphosphate (R01071, EC 2.4.2.17). Catalysed by ATP phosphoribosyltransferase: ISP08_02590.
(2) 1-(5-Phospho-D-ribosyl)-ATP => Phosphoribosyl-AMP. 1-(5-Phospho-D-ribosyl)-ATP + H2O <=> Phosphoribosyl-AMP + Diphosphate (R04035, EC 3.6.1.31). Catalysed by phosphoribosyl-AMP cyclohydrolase / phosphoribosyl-ATP pyrophosphohydrolase: ISP08_02555.
(3) Phosphoribosyl-AMP => 5-(5-Phospho-D-ribosylaminoformimino)-1-(5-phosphoribosyl)-imidazole-4-carboxamide. Phosphoribosyl-AMP + H2O <=> 5-(5-Phospho-D-ribosylaminoformimino)-1-(5-phosphoribosyl)-imidazole-4-carboxamide (R04037, EC 3.5.4.19). Catalysed by phosphoribosyl-AMP cyclohydrolase / phosphoribosyl-ATP pyrophosphohydrolase: ISP08_02555.
(4) 5-(5-Phospho-D-ribosylaminoformimino)-1-(5-phosphoribosyl)-imidazole-4-carboxamide <=> N-(5'-Phospho-D-1'-ribulosylformimino)-5-amino-1-(5''-phospho-D-ribosyl)-4-imidazolecarboxamide (R04640, EC 5.3.1.16). Catalysed by phosphoribosylformimino-5-aminoimidazole carboxamide ribotide isomerase: ISP08_02565.
(5) N-(5'-Phospho-D-1'-ribulosylformimino)-5-amino-1-(5''-phospho-D-ribosyl)-4-imidazolecarboxamide => D-erythro-1-(Imidazol-4-yl)glycerol 3-phosphate. N-(5'-Phospho-D-1'-ribulosylformimino)-5-amino-1-(5''-phospho-D-ribosyl)-4-imidazolecarboxamide + L-Glutamine <=> D-erythro-1-(Imidazol-4-yl)glycerol 3-phosphate + 1-(5'-Phosphoribosyl)-5-amino-4-imidazolecarboxamide + L-Glutamate (R04558, EC 4.3.2.10). Catalysed by imidazole glycerol-phosphate synthase subunit HisF: hisF (ISP08_02560); imidazole glycerol-phosphate synthase subunit HisH: hisH (ISP08_02570).
(6) D-erythro-1-(Imidazol-4-yl)glycerol 3-phosphate => 3-(Imidazol-4-yl)-2-oxopropyl phosphate. D-erythro-1-(Imidazol-4-yl)glycerol 3-phosphate <=> 3-(Imidazol-4-yl)-2-oxopropyl phosphate + H2O (R03457, EC 4.2.1.19). Catalysed by imidazoleglycerol-phosphate dehydratase: hisB (ISP08_02575).
(7) 3-(Imidazol-4-yl)-2-oxopropyl phosphate <=> L-Histidinol phosphate. L-Histidinol phosphate + 2-Oxoglutarate <=> 3-(Imidazol-4-yl)-2-oxopropyl phosphate + L-Glutamate (R03243, EC 2.6.1.9). Catalysed by histidinol-phosphate aminotransferase: ISP08_02580, hisC (ISP08_10140).
(8) L-Histidinol phosphate => L-Histidinol. Reaction R03013. No gene is listed for this step.
(9) L-Histidinol => L-Histidinal. L-Histidinol + NAD+ <=> L-Histidinal + NADH + H+ (R03012, EC 1.1.1.23). Catalysed by histidinol dehydrogenase: ISP08_02585.
(10) L-Histidinal => L-Histidine. L-Histidinal + H2O + NAD+ <=> L-Histidine + NADH + H+ (R01163, EC 1.1.1.23). Catalysed by histidinol dehydrogenase: ISP08_02585.

Further reactions:
- Imidazole-4-acetaldehyde => Imidazole-4-acetate. Imidazole-4-acetaldehyde + NAD+ + H2O <=> Imidazole-4-acetate + NADH + H+ (R04065, EC 1.2.1.3). Catalysed by aldehyde dehydrogenase (NAD+): ISP08_01040, ISP08_04025.

Modules complete in this genome:
- Histidine degradation, histidine => N-formiminoglutamate => glutamate (M00045)
